1-deoxy-D-xylulose 5-phosphate biosynthesis in Halomonas binhaiensis

Class: Metabolic intermediate biosynthesis. Proteins placed by automatic annotation (unreviewed entries).

Sub-pathway: 1-deoxy-D-xylulose 5-phosphate from D-glyceraldehyde 3-phosphate and pyruvate
Step 1 of 1: 1-deoxy-D-xylulose-5-phosphate synthase (EC 2.2.1.7). Genes: dxs (E4T21_00185, A0A5C1ND22)
  D-glyceraldehyde 3-phosphate + pyruvate + H(+) = 1-deoxy-D-xylulose 5-phosphate + CO2 [RHEA:12605]
